Pathway: Novobiocin biosynthesis - Enterobacter pseudoroggenkampii
KEGG pathway epu00401
Organism: Enterobacter pseudoroggenkampii (Prokaryotes > Bacteria > Enterobacteria > Enterobacter)
Derived from the reference map by orthology, which does not show that the pathway is active here.
Class: Metabolism > Biosynthesis of other secondary metabolites

## Reactions
L-Tyrosine <=> 3-(4-Hydroxyphenyl)pyruvate. L-Tyrosine + 2-Oxoglutarate <=> 3-(4-Hydroxyphenyl)pyruvate + L-Glutamate (R00734, EC 2.6.1.1, 2.6.1.57, 2.6.1.9). Catalysed by aspartate aminotransferase: aspC (QVH39_07590); histidinol-phosphate aminotransferase: hisC (QVH39_15120); aromatic-amino-acid transaminase: tyrB (QVH39_01530).
Prephenate => 3-(4-Hydroxyphenyl)pyruvate. Prephenate + NAD+ <=> 3-(4-Hydroxyphenyl)pyruvate + CO2 + NADH + H+ (R01728, EC 1.3.1.12). Catalysed by chorismate mutase / prephenate dehydrogenase: tyrA (QVH39_17650).
